Organism: Secale cereale
Source: MapMan bin assignment (PLAZA 5.0)

Genes assigned to this bin (1):
- GWHGASIY020603

MapMan bin: Carbohydrate metabolism > fermentation > acetic acid biosynthesis > aldehyde dehydrogenase (ALDH2B)
Identifier: 3.11.1.3
Parent bin: Carbohydrate metabolism > fermentation > acetic acid biosynthesis
